CDP-diacylglycerol biosynthesis in Otolemur garnettii

Class: Phospholipid metabolism. Proteins placed by automatic annotation (unreviewed entries).

Sub-pathway: CDP-diacylglycerol from sn-glycerol 3-phosphate
Step 1 of 3: glycerol-3-phosphate 1-O-acyltransferase (EC 2.3.1.15). Genes: ENSOGAG00000008023.2 (H0WXJ3)
  sn-glycerol 3-phosphate + an acyl-CoA = a 1-acyl-sn-glycero-3-phosphate + CoA [RHEA:15325]
  sn-glycerol 3-phosphate + hexadecanoyl-CoA = 1-hexadecanoyl-sn-glycero-3-phosphate + CoA [RHEA:35723]
  sn-glycerol 3-phosphate + (9Z)-octadecenoyl-CoA = 1-(9Z-octadecenoyl)-sn-glycero-3-phosphate + CoA [RHEA:37199]
  (9Z,12Z)-octadecadienoyl-CoA + sn-glycerol 3-phosphate = 1-(9Z,12Z)-octadecadienoyl-sn-glycero-3-phosphate + CoA [RHEA:37203]
  dodecanoyl-CoA + sn-glycerol 3-phosphate = 1-dodecanoyl-sn-glycerol 3-phosphate + CoA [RHEA:35727]
  sn-glycerol 3-phosphate + octadecanoyl-CoA = 1-octadecanoyl-sn-glycero-3-phosphate + CoA [RHEA:37195]
  1-acyl-sn-glycero-3-phospho-(1'-sn-glycerol) + an acyl-CoA = a 1,2-diacyl-sn-glycero-3-phospho-(1'-sn-glycerol) + CoA [RHEA:33203]
Step 3 of 3: phosphatidate cytidylyltransferase (EC 2.7.7.41). Genes: ENSOGAG00000030657.1 (H0XIM6)
  a 1,2-diacyl-sn-glycero-3-phosphate + CTP + H(+) = a CDP-1,2-diacyl-sn-glycerol + diphosphate [RHEA:16229]
Step 3 of 3: phosphatidate cytidylyltransferase (EC 2.7.7.41). Genes: ENSOGAG00000032846.1 (H0XV83)
  a 1,2-diacyl-sn-glycero-3-phosphate + CTP + H(+) = a CDP-1,2-diacyl-sn-glycerol + diphosphate [RHEA:16229]
  1-octadecanoyl-2-(5Z,8Z,11Z,14Z-eicosatetraenoyl)-sn-glycero-3-phosphate + CTP + H(+) = 1-octadecanoyl-2-(5Z,8Z,11Z,14Z-eicosatetraenoyl)-sn-glycero-3-cytidine-5'-diphosphate + diphosphate [RHEA:45648]
  1,2-di-(9Z,12Z-octadecadienoyl)-sn-glycero-3-phosphate + CTP + H(+) = 1,2-di-(9Z,12Z-octadecadienoyl)-sn-glycero-3-cytidine-5'-diphosphate + diphosphate [RHEA:45672]
  1-octadecanoyl-2-(9Z,12Z-octadecadienoyl)-sn-glycero-3-phosphate + CTP + H(+) = 1-octadecanoyl-2-(9Z,12Z-octadecadienoyl)-sn-glycero-3-cytidine-5'-diphosphate + diphosphate [RHEA:45660]
  1-octadecanoyl-2-(9Z-octadecenoyl)-sn-glycero-3-phosphate + CTP + H(+) = 1-octadecanoyl-2-(9Z-octadecenoyl)-sn-glycero-3-cytidine-5'-diphosphate + diphosphate [RHEA:45664]
  1-octadecanoyl-2-(4Z,7Z,10Z,13Z,16Z,19Z-docosahexaenoyl)-sn-glycero-3-phosphate + CTP + H(+) = 1-octadecanoyl-2-(4Z,7Z,10Z,13Z,16Z,19Z-docosahexaenoyl)-sn-glycero-3-cytidine-5'-diphosphate + diphosphate [RHEA:45668]
  1-hexadecanoyl-2-(5Z,8Z,11Z,14Z-eicosatetraenoyl)-sn-glycero-3-phosphate + CTP + H(+) = 1-hexadecanoyl-2-(5Z,8Z,11Z,14Z-eicosatetraenoyl)-sn-glycero-3-cytidine-5'-diphosphate + diphosphate [RHEA:45652]
  1,2-di-(5Z,8Z,11Z,14Z)-eicosatetraenoyl-sn-glycero-3-phosphate + CTP + H(+) = 1,2-di-(5Z,8Z,11Z,14Z-eicosatetraenoyl)-sn-glycero-3-cytidine-5'-diphosphate + diphosphate [RHEA:45656]
  1,2-di-(9Z-octadecenoyl)-sn-glycero-3-phosphate + CTP + H(+) = 1,2-di-(9Z-octadecenoyl)-sn-glycero-3-cytidine-5'-diphosphate + diphosphate [RHEA:45676]
Step 3 of 3: phosphatidate cytidylyltransferase (EC 2.7.7.41). Genes: ENSOGAG00000010795.2 (H0X3G3)
  a 1,2-diacyl-sn-glycero-3-phosphate + CTP + H(+) = a CDP-1,2-diacyl-sn-glycerol + diphosphate [RHEA:16229]
  1-octadecanoyl-2-(4Z,7Z,10Z,13Z,16Z,19Z-docosahexaenoyl)-sn-glycero-3-phosphate + CTP + H(+) = 1-octadecanoyl-2-(4Z,7Z,10Z,13Z,16Z,19Z-docosahexaenoyl)-sn-glycero-3-cytidine-5'-diphosphate + diphosphate [RHEA:45668]
  1-hexadecanoyl-2-(5Z,8Z,11Z,14Z-eicosatetraenoyl)-sn-glycero-3-phosphate + CTP + H(+) = 1-hexadecanoyl-2-(5Z,8Z,11Z,14Z-eicosatetraenoyl)-sn-glycero-3-cytidine-5'-diphosphate + diphosphate [RHEA:45652]
  1-octadecanoyl-2-(9Z,12Z-octadecadienoyl)-sn-glycero-3-phosphate + CTP + H(+) = 1-octadecanoyl-2-(9Z,12Z-octadecadienoyl)-sn-glycero-3-cytidine-5'-diphosphate + diphosphate [RHEA:45660]
  1,2-di-(9Z-octadecenoyl)-sn-glycero-3-phosphate + CTP + H(+) = 1,2-di-(9Z-octadecenoyl)-sn-glycero-3-cytidine-5'-diphosphate + diphosphate [RHEA:45676]
  1,2-di-(5Z,8Z,11Z,14Z)-eicosatetraenoyl-sn-glycero-3-phosphate + CTP + H(+) = 1,2-di-(5Z,8Z,11Z,14Z-eicosatetraenoyl)-sn-glycero-3-cytidine-5'-diphosphate + diphosphate [RHEA:45656]
  1,2-di-(9Z,12Z-octadecadienoyl)-sn-glycero-3-phosphate + CTP + H(+) = 1,2-di-(9Z,12Z-octadecadienoyl)-sn-glycero-3-cytidine-5'-diphosphate + diphosphate [RHEA:45672]
  1-octadecanoyl-2-(9Z-octadecenoyl)-sn-glycero-3-phosphate + CTP + H(+) = 1-octadecanoyl-2-(9Z-octadecenoyl)-sn-glycero-3-cytidine-5'-diphosphate + diphosphate [RHEA:45664]
  1-octadecanoyl-2-(5Z,8Z,11Z,14Z-eicosatetraenoyl)-sn-glycero-3-phosphate + CTP + H(+) = 1-octadecanoyl-2-(5Z,8Z,11Z,14Z-eicosatetraenoyl)-sn-glycero-3-cytidine-5'-diphosphate + diphosphate [RHEA:45648]
